# D-Amino acid metabolism - Enoplosus armatus (old wife)
KEGG pathway earm00470
Organism: Enoplosus armatus (old wife) (Eukaryotes > Animals > Fishes > other Teleostei)
Genes are placed on KEGG's reference pathway by orthology. The organism may not use every step.
Only part of this genome's gene assignments is listed here.
Class: Metabolism > Metabolism of other amino acids

## Reactions
  cis-4-Hydroxy-D-proline => 1-Pyrroline-4-hydroxy-2-carboxylate. cis-4-Hydroxy-D-proline + Oxygen <=> 1-Pyrroline-4-hydroxy-2-carboxylate + Hydrogen peroxide (R04221, EC 1.4.3.3). Catalysed by D-amino-acid oxidase: 139284385.
  D-Ornithine => 5-Amino-2-oxopentanoic acid. D-Ornithine + H2O + Oxygen <=> 5-Amino-2-oxopentanoic acid + Ammonia + Hydrogen peroxide (R02457, EC 1.4.3.3). Catalysed by D-amino-acid oxidase: 139284385.
  D-Arginine => 5-Guanidino-2-oxopentanoate. D-Arginine + H2O + Oxygen <=> 5-Guanidino-2-oxopentanoate + Ammonia + Hydrogen peroxide (R02923, EC 1.4.3.3). Catalysed by D-amino-acid oxidase: 139284385.
  D-Aspartate => Oxaloacetate. D-Aspartate + H2O + Oxygen <=> Oxaloacetate + Ammonia + Hydrogen peroxide (R00359, EC 1.4.3.1). Catalysed by D-aspartate oxidase: ddo (139297598).
  D-Glutamine => D-Glutamate. D-Glutamine + H2O <=> D-Glutamate + Ammonia (R01579, EC 3.5.1.2). Catalysed by glutaminase: gls2b (139283128), glsl (139287100), gls2a (139288639), glsb (139292103), glsa (139306614).
  D-Glutamate => 5-Oxo-D-proline. D-Glutamate <=> 5-Oxo-D-proline + H2O (R01583, EC 4.2.1.48). Catalysed by D-glutamate cyclase: dglucy (139297744).
  D-Serine <=> Pyruvate. D-Serine <=> Pyruvate + Ammonia (R00221, EC 4.3.1.18). Catalysed by D-serine ammonia-lyase: 139297005.
  D-Proline => 1-Pyrroline-2-carboxylate. D-Proline + Oxygen <=> 1-Pyrroline-2-carboxylate + Hydrogen peroxide (R02894, EC 1.4.3.3). Catalysed by D-amino-acid oxidase: 139284385.
